Protein modification > protein folding > nascent polypeptide chaperone (TF)
Oropetium thomaeum, MapMan bin assignment (PLAZA 5.0)

Identifier: 18.13.3
Parent bin: Protein modification > protein folding

Genes assigned to this bin (1):
- Ot_Chr2_g16175
